Phosphatidylethanolamine biosynthesis in Streptomyces sioyaensis

Class: Phospholipid metabolism. Proteins placed by automatic annotation (unreviewed entries).

Sub-pathway: phosphatidylethanolamine from CDP-diacylglycerol
Step 2 of 2: phosphatidylserine decarboxylase (EC 4.1.1.65). Genes: psd (EST54_29445, A0A4Q1QTX7)
  a 1,2-diacyl-sn-glycero-3-phospho-L-serine + H(+) = a 1,2-diacyl-sn-glycero-3-phosphoethanolamine + CO2 [RHEA:20828]
